Thiamine diphosphate biosynthesis in Bifidobacterium samirii

Class: Cofactor biosynthesis. Proteins placed by automatic annotation (unreviewed entries).

Sub-pathway: 4-methyl-5-(2-phosphoethyl)-thiazole from 5-(2-hydroxyethyl)-4-methylthiazole
Step 1 of 1: hydroxyethylthiazole kinase (EC 2.7.1.50). Genes: thiM (D2E24_0580, A0A430FVB4)
  5-(2-hydroxyethyl)-4-methylthiazole + ATP = 4-methyl-5-(2-phosphooxyethyl)-thiazole + ADP + H(+) [RHEA:24212]

Sub-pathway: thiamine phosphate from 4-amino-2-methyl-5-diphosphomethylpyrimidine and 4-methyl-5-(2-phosphoethyl)-thiazole
Step 1 of 1: thiamine phosphate synthase (EC 2.5.1.3); hydroxymethylpyrimidine kinase (EC 2.7.1.49); phosphooxymethylpyrimidine kinase (EC 2.7.4.7). Genes: thiE (D2E24_0581, A0A430FVC2)
  2-[(2R,5Z)-2-carboxy-4-methylthiazol-5(2H)-ylidene]ethyl phosphate + 4-amino-2-methyl-5-(diphosphooxymethyl)pyrimidine + 2 H(+) = thiamine phosphate + CO2 + diphosphate [RHEA:47844]
  2-(2-carboxy-4-methylthiazol-5-yl)ethyl phosphate + 4-amino-2-methyl-5-(diphosphooxymethyl)pyrimidine + 2 H(+) = thiamine phosphate + CO2 + diphosphate [RHEA:47848]
  4-methyl-5-(2-phosphooxyethyl)-thiazole + 4-amino-2-methyl-5-(diphosphooxymethyl)pyrimidine + H(+) = thiamine phosphate + diphosphate [RHEA:22328]
  4-amino-5-hydroxymethyl-2-methylpyrimidine + ATP = 4-amino-2-methyl-5-(phosphooxymethyl)pyrimidine + ADP + H(+) [RHEA:23096]
  4-amino-2-methyl-5-(phosphooxymethyl)pyrimidine + ATP = 4-amino-2-methyl-5-(diphosphooxymethyl)pyrimidine + ADP [RHEA:19893]

Not placed at a step:
Member: aminopyrimidine aminohydrolase (EC 3.5.99.2). Genes: D2E24_1618 (A0A430FNU6)
  4-amino-5-aminomethyl-2-methylpyrimidine + H2O = 4-amino-5-hydroxymethyl-2-methylpyrimidine + NH4(+) [RHEA:31799]
  thiamine + H2O = 5-(2-hydroxyethyl)-4-methylthiazole + 4-amino-5-hydroxymethyl-2-methylpyrimidine + H(+) [RHEA:17509]
